EMBL GEMs Desulfovirgula thermocuniculi DSM 16036: Central Metabolism
Organism: Desulfovirgula thermocuniculi DSM 16036
6 reactions and 5 genes.
The model file names no subsystems; reactions are grouped by the subsystem or pathway that their identifiers have in BiGG, VMH, KEGG or MetaCyc, so a group may be only a fragment of its pathway.

1. Gamma-hydroxybutyrate dehydrogenase (NADPH), EC 1.1.1.-, 1.1.1.
   H+ + NADPH + Succinic semialdehyde ⇌ Gamma-hydroxybutyrate + NADP+  (cytosol)

2. 3-oxoacid CoA-transferase (Succinyl-CoA: 4-hydroxybutanoate)
   Gamma-hydroxybutyrate + Succinyl-CoA ⇌ Succinate + 4-Hydroxybutanoyl-CoA  (cytosol)
   Genes: WP_027718891.1

3. Isobutyryl-CoA mutase, EC 5.4.99.13
   Butanoyl-CoA ⇌ Isobutyryl-CoA  (cytosol)
   Genes: WP_027717268.1 and WP_027719458.1

4. 3-oxoacid CoA-transferase (Succinyl-CoA: acetoacetate), EC 2.8.3.5
   Acetoacetate + Succinyl-CoA → Acetoacetyl-CoA + Succinate  (cytosol)
   Genes: WP_027718891.1

5. Pyruvate,phosphate dikinase., EC 2.7.9.1
   ATP + Phosphate + Pyruvate → AMP + H+ + Phosphoenolpyruvate + Diphosphate  (cytosol)
   Genes: WP_027719091.1

6. Vinylacetyl-CoA Delta-isomerase, EC 5.3.3.3
   Vinylacetyl-CoA ⇌ Crotonoyl-CoA  (cytosol)
   Genes: WP_027718192.1

Genes: WP_027717268.1, WP_027719458.1, WP_027718891.1, WP_027719091.1, WP_027718192.1